Organism: endosymbiont of Bathymodiolus septemdierum Myojin knoll, genome GCF_001547755.1 (Gammaproteobacteria); 8 of 10 orthologous groups of one pathway present.

- PyrB, Asparta (COG0540; Hte carbamoyltransferase, catalytic subunit): BSEPE_RS00290 (WP_066042366.1, 320 aa)
- PyrC, Dihydroorotase (COG0418; EC 3.5.2.3): BSEPE_RS00105 (WP_066042271.1, 344 aa)
- PyrD, Dihydroorotate dehydrogenase (COG0167; EC 1.3.5.2): BSEPE_RS00050 (WP_066042242.1, 320 aa)
- PyrE, Orotate phosphoribosyltransferase (COG0461; EC 2.4.2.10): BSEPE_RS00775 (WP_066042633.1, 212 aa)
- PyrF, Orotidine-5'-phosphate decarboxylase (COG0284; EC 4.1.1.23): BSEPE_RS03660 (WP_066044244.1, 235 aa)
- Adk, Adenylate kinase (COG0563; EC 2.7.4.3): BSEPE_RS07515 (WP_066045785.1, 213 aa)
- PyrH, Uridylate kinase (COG0528; EC 2.7.4.22): BSEPE_RS01935 (WP_066046016.1, 237 aa)
- PyrG, CTP synthase (UTP-ammonia lyase) (COG0504; EC 6.3.4.2): BSEPE_RS02480 (WP_066043662.1, 546 aa)
Not found in this genome: AllB (COG0044), Ndk (COG0105)

Pathway or system: Pyrimidine biosynthesis.
